Galactose metabolism in Brachybacterium paraconglomeratum LC44
Subsystem of AGORA2 Brachybacterium paraconglomeratum LC44, a genome-scale metabolic model of Brachybacterium paraconglomeratum LC44, version 2.01. It holds 7 reactions and 10 genes.

- 6-Phospho-D-galactose <=> D-Tagatose 6-phosphate in the cytosol. galactose-6-phosphate isomerase (EC 5.3.1.26), encoded by g.23654.CDS.269. MetaNetX MNXR55526.
- Water + Lactose => D-Galactose + D-glucose in the cytosol. b-galactosidase (EC 3.2.1.23), encoded by (g.23654.CDS.1900 or g.23654.CDS.1192 or g.23654.CDS.173) or (g.23654.CDS.173 or g.23654.CDS.1192 or g.23654.CDS.1900). MetaNetX MNXR93705.
- ATP + D-Galactose => ADP + D-galactopyranose 1-phosphate + proton in the cytosol. Galactokinase (EC 2.7.1.6), encoded by g.23654.CDS.1754 or g.23654.CDS.788. MetaNetX MNXR32659.
- D-galactopyranose 1-phosphate + UDPglucose <=> D-Glucose 1-phosphate + UDP-D-galactose(2-) in the cytosol. UDPglucose-Hexose-1-Phosphate Uridylyltransferase (EC 2.7.7.12), no gene assigned. KEGG R00955; MetaNetX MNXR105090.
- D-Glucose 1-phosphate + proton + UTP <=> Diphosphate + UDPglucose in the cytosol. UTP-Glucose-1-Phosphate Uridylyltransferase (EC 2.7.7.9), encoded by g.23654.CDS.2648. MetaNetX MNXR69105.
- UDPglucose <=> UDP-D-galactose(2-) in the cytosol. UDPglucose 4-Epimerase (EC 5.1.3.2), encoded by g.23654.CDS.2054 or g.23654.CDS.540. KEGG R00291; MetaNetX MNXR105057.
- D-Tagatose 1,6-biphosphate <=> Dihydroxyacetone phosphate + Glyceraldehyde 3-phosphate in the cytosol. Tagatose-bisphosphate aldolase (EC 4.1.2.40), encoded by g.23654.CDS.3198. MetaNetX MNXR51075.